# Prupe.1G424300 targets

Organism: Prunus persica
Source: PlantRegMap
Method: promoter scan with the factor's binding motif, no further support

Genes with the motif in their promoter (899):
Prupe.1G001200, Prupe.1G003100, Prupe.1G016000, Prupe.1G024400, Prupe.1G039300, Prupe.1G050700, Prupe.1G053800, Prupe.1G054600, Prupe.1G056900, Prupe.1G058000, Prupe.1G068000, Prupe.1G071800, Prupe.1G075900, Prupe.1G076900, Prupe.1G079000, Prupe.1G084500, Prupe.1G085900, Prupe.1G087100, Prupe.1G088400, Prupe.1G094800, Prupe.1G101900, Prupe.1G102000, Prupe.1G103300, Prupe.1G105800, Prupe.1G108100,
Prupe.1G108900, Prupe.1G110300, Prupe.1G118200, Prupe.1G123000, Prupe.1G125000, Prupe.1G126300, Prupe.1G126500, Prupe.1G128900, Prupe.1G130300, Prupe.1G133200, Prupe.1G134300, Prupe.1G136600, Prupe.1G142600, Prupe.1G144700, Prupe.1G153600, Prupe.1G156300, Prupe.1G160400, Prupe.1G160500, Prupe.1G164700, Prupe.1G165200, Prupe.1G165300, Prupe.1G165800, Prupe.1G180300, Prupe.1G180400, Prupe.1G182600,
Prupe.1G187600, Prupe.1G188100, Prupe.1G188900, Prupe.1G191800, Prupe.1G193400, Prupe.1G196900, Prupe.1G199000, Prupe.1G199100, Prupe.1G201200, Prupe.1G202400, Prupe.1G204400, Prupe.1G206200, Prupe.1G214700, Prupe.1G215600, Prupe.1G216200, Prupe.1G216500, Prupe.1G216600, Prupe.1G223700, Prupe.1G248500, Prupe.1G248800, Prupe.1G248900, Prupe.1G249400, Prupe.1G250200, Prupe.1G258000, Prupe.1G264000,
Prupe.1G264900, Prupe.1G265400, Prupe.1G265500, Prupe.1G265600, Prupe.1G267600, Prupe.1G268000, Prupe.1G270300, Prupe.1G271400, Prupe.1G273900, Prupe.1G286100, Prupe.1G289600, Prupe.1G296700, Prupe.1G297400, Prupe.1G298300, Prupe.1G298700, Prupe.1G302700, Prupe.1G310000, Prupe.1G320700, Prupe.1G322000, Prupe.1G324800, Prupe.1G324900, Prupe.1G326000, Prupe.1G330000, Prupe.1G331000, Prupe.1G334000,
Prupe.1G335600, Prupe.1G336300, Prupe.1G337000, Prupe.1G339300, Prupe.1G342100, Prupe.1G343600, Prupe.1G343700, Prupe.1G345500, Prupe.1G347000, Prupe.1G347500, Prupe.1G350500, Prupe.1G354400, Prupe.1G356500, Prupe.1G358800, Prupe.1G363300, Prupe.1G365700, Prupe.1G367700, Prupe.1G369700, Prupe.1G371500, Prupe.1G373100, Prupe.1G376400, Prupe.1G379500, Prupe.1G380400, Prupe.1G382900, Prupe.1G385800,
Prupe.1G396600, Prupe.1G405200, Prupe.1G406400, Prupe.1G406500, Prupe.1G406800, Prupe.1G407900, Prupe.1G408200, Prupe.1G413000, Prupe.1G414000, Prupe.1G415900, Prupe.1G420500, Prupe.1G421100, Prupe.1G424300, Prupe.1G425300, Prupe.1G428500, Prupe.1G436300, Prupe.1G437300, Prupe.1G449300, Prupe.1G449700, Prupe.1G452300, Prupe.1G452500, Prupe.1G452700, Prupe.1G458800, Prupe.1G462100, Prupe.1G463900,
Prupe.1G465500, Prupe.1G467400, Prupe.1G468600, Prupe.1G469500, Prupe.1G469800, Prupe.1G471400, Prupe.1G475200, Prupe.1G481700, Prupe.1G483600, Prupe.1G483900, Prupe.1G485500, Prupe.1G485700, Prupe.1G487200, Prupe.1G487500, Prupe.1G491500, Prupe.1G492300, Prupe.1G497200, Prupe.1G499400, Prupe.1G500300, Prupe.1G500500, Prupe.1G505400, Prupe.1G505800, Prupe.1G509000, Prupe.1G516000, Prupe.1G519600,
Prupe.1G520600, Prupe.1G524500, Prupe.1G525500, Prupe.1G526200, Prupe.1G530300, Prupe.1G537100, Prupe.1G538400, Prupe.1G539200, Prupe.1G539400, Prupe.1G541300, Prupe.1G546300, Prupe.1G548200, Prupe.1G549900, Prupe.1G553200, Prupe.1G553600, Prupe.1G556600, Prupe.1G560100, Prupe.1G566900, Prupe.1G567100, Prupe.1G567800, Prupe.1G570700, Prupe.1G570900, Prupe.1G576100, Prupe.1G577700, Prupe.1G578800,
Prupe.1G581200, Prupe.1G581500, Prupe.1G583200, Prupe.1G583700, Prupe.1G586500, Prupe.2G002400, Prupe.2G006100, Prupe.2G007100, Prupe.2G007200, Prupe.2G007800, Prupe.2G009800, Prupe.2G010400, Prupe.2G013000, Prupe.2G014400, Prupe.2G021600, Prupe.2G026000, Prupe.2G035800, Prupe.2G037100, Prupe.2G043400, Prupe.2G046500, Prupe.2G049700, Prupe.2G049800, Prupe.2G051500, Prupe.2G052800, Prupe.2G052900,
Prupe.2G053100, Prupe.2G057500, Prupe.2G061200, Prupe.2G061500, Prupe.2G061600, Prupe.2G067400, Prupe.2G075500, Prupe.2G078100, Prupe.2G085300, Prupe.2G085900, Prupe.2G087800, Prupe.2G087900, Prupe.2G101200, Prupe.2G101800, Prupe.2G104200, Prupe.2G106100, Prupe.2G109500, Prupe.2G110200, Prupe.2G112300, Prupe.2G113800, Prupe.2G122900, Prupe.2G128200, Prupe.2G128700, Prupe.2G130000, Prupe.2G131500,
Prupe.2G131600, Prupe.2G138300, Prupe.2G140000, Prupe.2G140300, Prupe.2G142500, Prupe.2G143400, Prupe.2G144200, Prupe.2G144900, Prupe.2G145800, Prupe.2G146500, Prupe.2G146700, Prupe.2G147700, Prupe.2G156300, Prupe.2G161700, Prupe.2G163200, Prupe.2G168800, Prupe.2G172500, Prupe.2G183300, Prupe.2G184100, Prupe.2G189000, Prupe.2G189400, Prupe.2G190400, Prupe.2G194800, Prupe.2G195100, Prupe.2G197100,
Prupe.2G197200, Prupe.2G198100, Prupe.2G198600, Prupe.2G199600, Prupe.2G200600, Prupe.2G202600, Prupe.2G203200, Prupe.2G203700, Prupe.2G209600, Prupe.2G209800, Prupe.2G213900, Prupe.2G216400, Prupe.2G217000, Prupe.2G219300, Prupe.2G219400, Prupe.2G221100, Prupe.2G227300, Prupe.2G227900, Prupe.2G230000, Prupe.2G239200, Prupe.2G241000, Prupe.2G262300, Prupe.2G266100, Prupe.2G267900, Prupe.2G273500,
Prupe.2G274000, Prupe.2G274800, Prupe.2G280600, Prupe.2G280700, Prupe.2G281400, Prupe.2G286400, Prupe.2G292800, Prupe.2G294100, Prupe.2G295200, Prupe.2G297800, Prupe.2G299800, Prupe.2G299900, Prupe.2G301600, Prupe.2G314200, Prupe.2G320500, Prupe.2G320800, Prupe.2G321100, Prupe.2G322900, Prupe.2G323000, Prupe.2G324700, Prupe.2G325000, Prupe.3G001200, Prupe.3G001300, Prupe.3G004400, Prupe.3G007800,
Prupe.3G011700, Prupe.3G011800, Prupe.3G011900, Prupe.3G013600, Prupe.3G014600, Prupe.3G016900, Prupe.3G027900, Prupe.3G029900, Prupe.3G043800, Prupe.3G052100, Prupe.3G055900, Prupe.3G060100, Prupe.3G060900, Prupe.3G064100, Prupe.3G068100, Prupe.3G078200, Prupe.3G081200, Prupe.3G086400, Prupe.3G086900, Prupe.3G087500, Prupe.3G087600, Prupe.3G088400, Prupe.3G090200, Prupe.3G090700, Prupe.3G102500,
Prupe.3G104300, Prupe.3G105300, Prupe.3G112100, Prupe.3G112200, Prupe.3G114600, Prupe.3G118000, Prupe.3G120100, Prupe.3G121500, Prupe.3G123600, Prupe.3G124000, Prupe.3G125000, Prupe.3G135400, Prupe.3G143700, Prupe.3G148700, Prupe.3G148800, Prupe.3G151500, Prupe.3G151600, Prupe.3G159400, Prupe.3G163500, Prupe.3G163700, Prupe.3G166100, Prupe.3G166200, Prupe.3G173700, Prupe.3G175500, Prupe.3G192900,
Prupe.3G194400, Prupe.3G197300, Prupe.3G199400, Prupe.3G200500, Prupe.3G200800, Prupe.3G201400, Prupe.3G205500, Prupe.3G205900, Prupe.3G206800, Prupe.3G216300, Prupe.3G218600, Prupe.3G221700, Prupe.3G230100, Prupe.3G232100, Prupe.3G238800, Prupe.3G239500, Prupe.3G240300, Prupe.3G249900, Prupe.3G254300, Prupe.3G254500, Prupe.3G270600, Prupe.3G271800, Prupe.3G272200, Prupe.3G283300, Prupe.3G285000,
Prupe.3G285200, Prupe.3G292800, Prupe.3G299700, Prupe.3G300600, Prupe.3G303000, Prupe.3G303800, Prupe.3G310900, Prupe.3G312900, Prupe.3G313500, Prupe.3G314700, Prupe.4G001200, Prupe.4G001500, Prupe.4G004600, Prupe.4G004700, Prupe.4G006400, Prupe.4G008000, Prupe.4G014900, Prupe.4G015000, Prupe.4G016400, Prupe.4G020500, Prupe.4G022900, Prupe.4G023000, Prupe.4G030000, Prupe.4G030400, Prupe.4G032800,
Prupe.4G035700, Prupe.4G039300, Prupe.4G039400, Prupe.4G039600, Prupe.4G047100, Prupe.4G069500, Prupe.4G074300, Prupe.4G075900, Prupe.4G076400, Prupe.4G077200, Prupe.4G077300, Prupe.4G080900, Prupe.4G082200, Prupe.4G086000, Prupe.4G090400, Prupe.4G099000, Prupe.4G101900, Prupe.4G106500, Prupe.4G107300, Prupe.4G109700, Prupe.4G112700, Prupe.4G120800, Prupe.4G123200, Prupe.4G124000, Prupe.4G125200,
Prupe.4G125500, Prupe.4G127700, Prupe.4G131500, Prupe.4G131600, Prupe.4G132400, Prupe.4G133700, Prupe.4G138200, Prupe.4G138300, Prupe.4G140500, Prupe.4G145100, Prupe.4G148200, Prupe.4G154500, Prupe.4G158000, Prupe.4G162500, Prupe.4G163000, Prupe.4G163700, Prupe.4G168800, Prupe.4G169300, Prupe.4G171400, Prupe.4G172300, Prupe.4G177100, Prupe.4G177600, Prupe.4G183500, Prupe.4G183600, Prupe.4G185000,
Prupe.4G186100, Prupe.4G195300, Prupe.4G197100, Prupe.4G199600, Prupe.4G205900, Prupe.4G212900, Prupe.4G213300, Prupe.4G218700, Prupe.4G225600, Prupe.4G226900, Prupe.4G232700, Prupe.4G235000, Prupe.4G239500, Prupe.4G240300, Prupe.4G248700, Prupe.4G250100, Prupe.4G265100, Prupe.4G265200, Prupe.4G266300, Prupe.4G268900, Prupe.4G273500, Prupe.4G276200, Prupe.4G277700, Prupe.4G278600, Prupe.4G279400,
Prupe.4G279600, Prupe.4G281200, Prupe.4G281700, Prupe.4G287100, Prupe.4G288400, Prupe.5G000100, Prupe.5G004700, Prupe.5G007000, Prupe.5G008200, Prupe.5G010500, Prupe.5G015500, Prupe.5G016800, Prupe.5G017200, Prupe.5G017300, Prupe.5G024400, Prupe.5G025000, Prupe.5G027200, Prupe.5G029600, Prupe.5G030100, Prupe.5G037000, Prupe.5G043300, Prupe.5G049600, Prupe.5G053300, Prupe.5G054500, Prupe.5G055500,
Prupe.5G056900, Prupe.5G057600, Prupe.5G061100, Prupe.5G063800, Prupe.5G066100, Prupe.5G067100, Prupe.5G068600, Prupe.5G069200, Prupe.5G076200, Prupe.5G076400, Prupe.5G081200, Prupe.5G089100, Prupe.5G090700, Prupe.5G095700, Prupe.5G097800, Prupe.5G099000, Prupe.5G099600, Prupe.5G101000, Prupe.5G106600, Prupe.5G109900, Prupe.5G110000, Prupe.5G113100, Prupe.5G114400, Prupe.5G119100, Prupe.5G123100,
Prupe.5G124600, Prupe.5G127600, Prupe.5G127900, Prupe.5G131800, Prupe.5G138100, Prupe.5G141100, Prupe.5G144900, Prupe.5G145800, Prupe.5G147400, Prupe.5G148100, Prupe.5G148500, Prupe.5G150900, Prupe.5G151900, Prupe.5G152900, Prupe.5G159000, Prupe.5G160100, Prupe.5G163000, Prupe.5G166100, Prupe.5G172300, Prupe.5G175600, Prupe.5G175800, Prupe.5G179200, Prupe.5G179900, Prupe.5G180100, Prupe.5G186000,
Prupe.5G186100, Prupe.5G186300, Prupe.5G186600, Prupe.5G187600, Prupe.5G191000, Prupe.5G192500, Prupe.5G194100, Prupe.5G195000, Prupe.5G198900, Prupe.5G201300, Prupe.5G210600, Prupe.5G211900, Prupe.5G215700, Prupe.5G220000, Prupe.5G221100, Prupe.5G221200, Prupe.5G221900, Prupe.5G225000, Prupe.5G226700, Prupe.5G228300, Prupe.5G230000, Prupe.5G230800, Prupe.5G236000, Prupe.5G236300, Prupe.5G238600,
Prupe.5G238700, Prupe.5G240200, Prupe.5G241600, Prupe.5G246000, Prupe.5G246200, Prupe.6G003300, Prupe.6G004600, Prupe.6G005900, Prupe.6G006600, Prupe.6G007900, Prupe.6G011800, Prupe.6G014500, Prupe.6G019900, Prupe.6G021100, Prupe.6G030100, Prupe.6G030900, Prupe.6G034500, Prupe.6G038200, Prupe.6G042700, Prupe.6G044200, Prupe.6G050200, Prupe.6G056200, Prupe.6G056500, Prupe.6G057200, Prupe.6G057900,
Prupe.6G060600, Prupe.6G061700, Prupe.6G068600, Prupe.6G072300, Prupe.6G072400, Prupe.6G072900, Prupe.6G073200, Prupe.6G077600, Prupe.6G078300, Prupe.6G080700, Prupe.6G081700, Prupe.6G082100, Prupe.6G084500, Prupe.6G091700, Prupe.6G099200, Prupe.6G099300, Prupe.6G105300, Prupe.6G105800, Prupe.6G106600, Prupe.6G107700, Prupe.6G108500, Prupe.6G113800, Prupe.6G114400, Prupe.6G118600, Prupe.6G120400,
Prupe.6G121900, Prupe.6G124500, Prupe.6G130000, Prupe.6G130700, Prupe.6G131600, Prupe.6G131900, Prupe.6G141800, Prupe.6G144300, Prupe.6G144400, Prupe.6G147200, Prupe.6G147500, Prupe.6G153100, Prupe.6G155300, Prupe.6G156800, Prupe.6G159700, Prupe.6G161100, Prupe.6G161300, Prupe.6G167300, Prupe.6G167900, Prupe.6G169300, Prupe.6G180800, Prupe.6G182200, Prupe.6G186600, Prupe.6G189700, Prupe.6G190900,
Prupe.6G200200, Prupe.6G201800, Prupe.6G205900, Prupe.6G207500, Prupe.6G210900, Prupe.6G211700, Prupe.6G219400, Prupe.6G220000, Prupe.6G224200, Prupe.6G224900, Prupe.6G225000, Prupe.6G228200, Prupe.6G230800, Prupe.6G236100, Prupe.6G236200, Prupe.6G249400, Prupe.6G254000, Prupe.6G257000, Prupe.6G259700, Prupe.6G259800, Prupe.6G265400, Prupe.6G279600, Prupe.6G279900, Prupe.6G284000, Prupe.6G289400,
Prupe.6G290900, Prupe.6G293300, Prupe.6G294400, Prupe.6G296900, Prupe.6G297700, Prupe.6G301900, Prupe.6G304600, Prupe.6G304900, Prupe.6G306900, Prupe.6G307300, Prupe.6G314200, Prupe.6G321300, Prupe.6G328400, Prupe.6G330500, Prupe.6G338900, Prupe.6G342500, Prupe.6G344100, Prupe.6G346900, Prupe.6G352000, Prupe.6G354100, Prupe.6G362700, Prupe.6G363200, Prupe.6G365200, Prupe.6G365500, Prupe.7G000600,
Prupe.7G000700, Prupe.7G001800, Prupe.7G002000, Prupe.7G005500, Prupe.7G005700, Prupe.7G006600, Prupe.7G015300, Prupe.7G019600, Prupe.7G024200, Prupe.7G024400, Prupe.7G025700, Prupe.7G038900, Prupe.7G039800, Prupe.7G042500, Prupe.7G046200, Prupe.7G048000, Prupe.7G049800, Prupe.7G056900, Prupe.7G057000, Prupe.7G058100, Prupe.7G060700, Prupe.7G069000, Prupe.7G070000, Prupe.7G070100, Prupe.7G076500,
Prupe.7G079100, Prupe.7G079200, Prupe.7G084500, Prupe.7G096400, Prupe.7G097300, Prupe.7G098000, Prupe.7G102200, Prupe.7G102300, Prupe.7G103400, Prupe.7G103700, Prupe.7G105800, Prupe.7G114300, Prupe.7G117500, Prupe.7G118700, Prupe.7G120300, Prupe.7G120500, Prupe.7G125900, Prupe.7G127200, Prupe.7G129100, Prupe.7G129400, Prupe.7G133200, Prupe.7G134200, Prupe.7G136300, Prupe.7G137500, Prupe.7G140200,
Prupe.7G141000, Prupe.7G144700, Prupe.7G158400, Prupe.7G162000, Prupe.7G163200, Prupe.7G163700, Prupe.7G166100, Prupe.7G174000, Prupe.7G176500, Prupe.7G176600, Prupe.7G177000, Prupe.7G177300, Prupe.7G180800, Prupe.7G186100, Prupe.7G194600, Prupe.7G197100, Prupe.7G199800, Prupe.7G202100, Prupe.7G204800, Prupe.7G206200, Prupe.7G208600, Prupe.7G225300, Prupe.7G227300, Prupe.7G228000, Prupe.7G230300,
Prupe.7G232800, Prupe.7G233600, Prupe.7G237700, Prupe.7G242000, Prupe.7G243500, Prupe.7G244500, Prupe.7G245600, Prupe.7G246700, Prupe.7G255100, Prupe.7G257100, Prupe.7G265400, Prupe.7G267900, Prupe.7G268600, Prupe.7G269800, Prupe.8G001200, Prupe.8G001900, Prupe.8G002200, Prupe.8G003400, Prupe.8G019600, Prupe.8G021300, Prupe.8G024000, Prupe.8G024900, Prupe.8G032600, Prupe.8G033300, Prupe.8G033700,
Prupe.8G036500, Prupe.8G037300, Prupe.8G038100, Prupe.8G039600, Prupe.8G039700, Prupe.8G048900, Prupe.8G053100, Prupe.8G054700, Prupe.8G061700, Prupe.8G062800, Prupe.8G066500, Prupe.8G068000, Prupe.8G069000, Prupe.8G072100, Prupe.8G074500, Prupe.8G076000, Prupe.8G076700, Prupe.8G084000, Prupe.8G091100, Prupe.8G091300, Prupe.8G093100, Prupe.8G093200, Prupe.8G094000, Prupe.8G097800, Prupe.8G100000,
Prupe.8G116200, Prupe.8G116500, Prupe.8G116700, Prupe.8G119300, Prupe.8G126900, Prupe.8G127100, Prupe.8G130500, Prupe.8G132400, Prupe.8G142400, Prupe.8G143100, Prupe.8G146400, Prupe.8G151500, Prupe.8G157600, Prupe.8G158300, Prupe.8G159200, Prupe.8G161900, Prupe.8G163000, Prupe.8G164000, Prupe.8G165200, Prupe.8G165500, Prupe.8G169100, Prupe.8G170300, Prupe.8G170400, Prupe.8G172800, Prupe.8G173000,
Prupe.8G186300, Prupe.8G198200, Prupe.8G206800, Prupe.8G211800, Prupe.8G218300, Prupe.8G227200, Prupe.8G228200, Prupe.8G231000, Prupe.8G231100, Prupe.8G236500, Prupe.8G238200, Prupe.8G238800, Prupe.8G239500, Prupe.8G244000, Prupe.8G252800, Prupe.8G254900, Prupe.8G262400, Prupe.8G263300, Prupe.8G265700, Prupe.8G267500, Prupe.8G267600, Prupe.8G270900, Prupe.8G271300, Prupe.I006100
